# Photosynthesis > photorespiration > serine hydroxymethyltransferase (SHM)

Organism: Physcomitrium patens
Source: MapMan bin assignment (PLAZA 5.0)

Genes assigned to this bin (7):
Pp3c13_1100, LOC112290921, Pp3c13_1080, LOC112292574, LOC112289599, LOC112281737, LOC112281699

Identifier: 1.3.5
Parent bin: Photosynthesis > photorespiration
